# Aminoacyl-tRNA biosynthesis - Candidatus Hepatoplasma scabrum
KEGG pathway hsg00970
Organism: Candidatus Hepatoplasma scabrum (Prokaryotes > Bacteria > Mycoplasmatota > Hepatoplasma)
Projected from a reference pathway through KEGG orthologs, so not all of it need apply to this organism.
Class: Genetic Information Processing > Translation

[Reactions]
  L-Tyrosine => L-Tyrosyl-tRNA(Tyr). ATP + L-Tyrosine + tRNA(Tyr) <=> AMP + Diphosphate + L-Tyrosyl-tRNA(Tyr) (R02918, EC 6.1.1.1). Catalysed by tyrosyl-tRNA synthetase: tyrS (HPPSJP_0690).
  L-Alanine => L-Alanyl-tRNA. ATP + L-Alanine + tRNA(Ala) <=> AMP + Diphosphate + L-Alanyl-tRNA (R03038, EC 6.1.1.7). Catalysed by alanyl-tRNA synthetase: alaS (HPPSJP_2760).
  L-Arginine => L-Arginyl-tRNA(Arg). ATP + L-Arginine + tRNA(Arg) <=> AMP + Diphosphate + L-Arginyl-tRNA(Arg) (R03646, EC 6.1.1.19). Catalysed by arginyl-tRNA synthetase: argS (HPPSJP_4810).
  L-Asparagine => L-Asparaginyl-tRNA(Asn). ATP + L-Asparagine + tRNA(Asn) <=> AMP + Diphosphate + L-Asparaginyl-tRNA(Asn) (R03648, EC 6.1.1.22). Catalysed by asparaginyl-tRNA synthetase: asnS (HPPSJP_0530).
  L-Asparaginyl-tRNA(Asn) => L-Aspartyl-tRNA(Asn). L-Asparaginyl-tRNA(Asn) + L-Glutamate + Orthophosphate + ADP <=> L-Aspartyl-tRNA(Asn) + L-Glutamine + ATP + H2O (R04212, EC 6.3.5.6). Catalysed by aspartyl-tRNA(Asn)/glutamyl-tRNA(Gln) amidotransferase subunit A: gatA (HPPSJP_1010); aspartyl-tRNA(Asn)/glutamyl-tRNA(Gln) amidotransferase subunit B: gatB (HPPSJP_1020).
  L-Cysteine => L-Cysteinyl-tRNA(Cys). ATP + L-Cysteine + tRNA(Cys) <=> AMP + Diphosphate + L-Cysteinyl-tRNA(Cys) (R03650, EC 6.1.1.16). Catalysed by cysteinyl-tRNA synthetase: cysS (HPPSJP_4640).
  L-Glutamate => L-Glutamyl-tRNA(Gln). ATP + L-Glutamate + tRNA(Gln) <=> AMP + Diphosphate + L-Glutamyl-tRNA(Gln) (R03651, EC 6.1.1.24). Catalysed by nondiscriminating glutamyl-tRNA synthetase: gltX (HPPSJP_4830).
  Glutaminyl-tRNA => L-Glutamyl-tRNA(Gln). Glutaminyl-tRNA + L-Glutamate + Orthophosphate + ADP <=> L-Glutamyl-tRNA(Gln) + L-Glutamine + ATP + H2O (R03905, EC 6.3.5.7). Catalysed by aspartyl-tRNA(Asn)/glutamyl-tRNA(Gln) amidotransferase subunit A: gatA; aspartyl-tRNA(Asn)/glutamyl-tRNA(Gln) amidotransferase subunit B: gatB.
  Glycine => Glycyl-tRNA(Gly). ATP + Glycine + tRNA(Gly) <=> AMP + Diphosphate + Glycyl-tRNA(Gly) (R03654, EC 6.1.1.14). Catalysed by glycyl-tRNA synthetase: glyQS (HPPSJP_3020).
  L-Histidine => L-Histidyl-tRNA(His). ATP + L-Histidine + tRNA(His) <=> AMP + Diphosphate + L-Histidyl-tRNA(His) (R03655, EC 6.1.1.21). Catalysed by histidyl-tRNA synthetase: hisS (HPPSJP_4140).
  L-Isoleucine => L-Isoleucyl-tRNA(Ile). ATP + L-Isoleucine + tRNA(Ile) <=> AMP + Diphosphate + L-Isoleucyl-tRNA(Ile) (R03656, EC 6.1.1.5). Catalysed by isoleucyl-tRNA synthetase: ileS (HPPSJP_2260).
  L-Leucine => L-Leucyl-tRNA. ATP + L-Leucine + tRNA(Leu) <=> AMP + Diphosphate + L-Leucyl-tRNA (R03657, EC 6.1.1.4). Catalysed by leucyl-tRNA synthetase: HPPSJP_2850.
  L-Lysine => L-Lysyl-tRNA. ATP + L-Lysine + tRNA(Lys) <=> AMP + Diphosphate + L-Lysyl-tRNA (R03658, EC 6.1.1.6). Catalysed by lysyl-tRNA synthetase, class II: lysS (HPPSJP_0160).
  L-Methionine => L-Methionyl-tRNA. ATP + L-Methionine + tRNA(Met) <=> AMP + Diphosphate + L-Methionyl-tRNA (R03659, EC 6.1.1.10). Catalysed by methionyl-tRNA synthetase: metG (HPPSJP_5220).
  L-Methionyl-tRNA + 10-Formyltetrahydrofolate <=> Tetrahydrofolate + N-Formylmethionyl-tRNA (R03940, EC 2.1.2.9). Catalysed by methionyl-tRNA formyltransferase: fmt (HPPSJP_3400).
  L-Phenylalanine => L-Phenylalanyl-tRNA(Phe). ATP + L-Phenylalanine + tRNA(Phe) <=> AMP + Diphosphate + L-Phenylalanyl-tRNA(Phe) (R03660, EC 6.1.1.20). Catalysed by phenylalanyl-tRNA synthetase alpha chain: pheS (HPPSJP_1820); phenylalanyl-tRNA synthetase beta chain: pheT (HPPSJP_1830).
  L-Proline => L-Prolyl-tRNA(Pro). ATP + L-Proline + tRNA(Pro) <=> AMP + Diphosphate + L-Prolyl-tRNA(Pro) (R03661, EC 6.1.1.15). Catalysed by prolyl-tRNA synthetase: proS (HPPSJP_0600).
  L-Serine => L-Seryl-tRNA(Ser). ATP + L-Serine + tRNA(Ser) <=> AMP + Diphosphate + L-Seryl-tRNA(Ser) (R03662, EC 6.1.1.11). Catalysed by seryl-tRNA synthetase: serS (HPPSJP_5370).
  L-Threonine => L-Threonyl-tRNA(Thr). ATP + L-Threonine + tRNA(Thr) <=> AMP + Diphosphate + L-Threonyl-tRNA(Thr) (R03663, EC 6.1.1.3). Catalysed by threonyl-tRNA synthetase: HPPSJP_3410.
  L-Tryptophan => L-Tryptophanyl-tRNA(Trp). ATP + L-Tryptophan + tRNA(Trp) <=> AMP + Diphosphate + L-Tryptophanyl-tRNA(Trp) (R03664, EC 6.1.1.2). Catalysed by tryptophanyl-tRNA synthetase: trpS (HPPSJP_2330).
  L-Valine => L-Valyl-tRNA(Val). ATP + L-Valine + tRNA(Val) <=> AMP + Diphosphate + L-Valyl-tRNA(Val) (R03665, EC 6.1.1.9). Catalysed by valyl-tRNA synthetase: valS (HPPSJP_0780).
  L-Aspartate => L-Aspartyl-tRNA(Asp). tRNA(Asp) + L-Aspartate + ATP <=> L-Aspartyl-tRNA(Asp) + Diphosphate + AMP (R05577, EC 6.1.1.12). Catalysed by aspartyl-tRNA synthetase: aspS (HPPSJP_4100).
  L-Glutamate => L-Glutamyl-tRNA(Glu). tRNA(Glu) + L-Glutamate + ATP <=> L-Glutamyl-tRNA(Glu) + Diphosphate + AMP (R05578, EC 6.1.1.24). Catalysed by nondiscriminating glutamyl-tRNA synthetase: gltX.
  L-Serine => L-Seryl-tRNA(Sec). ATP + L-Serine + tRNA(Sec) <=> AMP + Diphosphate + L-Seryl-tRNA(Sec) (R08218, EC 6.1.1.11). Catalysed by seryl-tRNA synthetase: serS.

[Other genes on the map]
  HPPSJP_t0210: tRNA-Ala [K14218]
  HPPSJP_t0060: tRNA-Arg [K14219]
  HPPSJP_t0230: tRNA-Arg [K14219]
  HPPSJP_t0280: tRNA-Asn [K14220]
  HPPSJP_t0160: tRNA-Asp [K14221]
  HPPSJP_t0140: tRNA-Cys [K14222]
  HPPSJP_t0100: tRNA-Gln [K14223]
  HPPSJP_t0270: tRNA-Glu [K14224]
  HPPSJP_t0020: tRNA-Gly [K14225]
  HPPSJP_t0030: tRNA-His [K14226]
  HPPSJP_t0070: tRNA-Ile [K14227]
  HPPSJP_t0080: tRNA-Leu [K14228]
  HPPSJP_t0130: tRNA-Leu [K14228]
  HPPSJP_t0240: tRNA-Leu [K14228]
  HPPSJP_t0110: tRNA-Lys [K14229]
  HPPSJP_t0120: tRNA-Lys [K14229]
  HPPSJP_t0170: tRNA-Met [K14230]
  HPPSJP_t0190: tRNA-Met [K14230]
  HPPSJP_t0200: tRNA-Met [K14230]
  HPPSJP_t0150: tRNA-Phe [K14231]
  HPPSJP_t0220: tRNA-Pro [K14232]
  HPPSJP_t0010: tRNA-Ser [K14233]
  HPPSJP_t0180: tRNA-Ser [K14233]
  HPPSJP_t0250: tRNA-Thr [K14234]
  HPPSJP_t0090: tRNA-Tyr [K14236]
  HPPSJP_t0260: tRNA-Val [K14237]
